Molybdopterin biosynthesis in Thermogutta terrifontis

Class: Cofactor biosynthesis. Proteins placed by automatic annotation (unreviewed entries).

Member: molybdopterin adenylyltransferase (EC 2.7.7.75). Genes: THTE_0274 (A0A286RA85)
  molybdopterin + ATP + H(+) = adenylyl-molybdopterin + diphosphate [RHEA:31331]
Member: molybdopterin molybdotransferase (EC 2.10.1.1). Genes: THTE_0272 (A0A286RA66)
  adenylyl-molybdopterin + molybdate = Mo-molybdopterin + AMP + H(+) [RHEA:35047]
Member: GTP 3',8-cyclase (EC 4.1.99.22). Genes: moaA (THTE_0268, A0A286RA96)
  GTP + AH2 + S-adenosyl-L-methionine = (8S)-3',8-cyclo-7,8-dihydroguanosine 5'-triphosphate + 5'-deoxyadenosine + L-methionine + A + H(+) [RHEA:49576]
Other members. Genes: THTE_0273 (A0A286RA75)
